# Base excision repair - Armigeres subalbatus
KEGG pathway asua03410
Organism: Armigeres subalbatus (Eukaryotes > Animals > Insects > Diptera)
Derived from the reference map by orthology, which does not show that the pathway is active here.
Class: Genetic Information Processing > Replication and repair

[Genes]
- Ogg1 (134227034): N-glycosylase/DNA lyase [K03660; EC 3.2.2.-, 4.2.99.18]
- Nthl1 (134224420): endonuclease III-like protein 1 [K10773; EC 3.2.2.-, 4.2.99.18]
- Smug (134219840): single-strand selective monofunctional uracil DNA glycosylase [K10800; EC 3.2.2.-]
- Rrp1 (134212503): DNA-(apurinic or apyrimidinic site) endonuclease isoform X1 [K10771; EC 3.1.11.2]
- 134202525: uncharacterized protein F21D5.5-like [K08073; EC 3.1.3.32, 2.7.1.78]
- 134224051: LOW QUALITY PROTEIN: uncharacterized protein F21D5.5-like [K08073; EC 3.1.3.32, 2.7.1.78]
- gkt (134224853): probable tyrosyl-DNA phosphodiesterase [K10862; EC 3.1.4.-]
- 134203586: high mobility group protein DSP1-like isoform X1 [K10802]
- 134207816: LOW QUALITY PROTEIN: high mobility group protein DSP1-like [K10802]
- Parp1 (134224352): poly [ADP-ribose] polymerase [K24070; EC 2.4.2.30]
- 134209557: poly(ADP-ribose) glycohydrolase-like [K07759; EC 3.2.1.143]
- 134228095: uncharacterized protein LOC134228095 isoform X1 [K07759; EC 3.2.1.143]
- 134224266: ADP-ribosylhydrolase ARH3-like isoform X1 [K11687; EC 3.2.1.143]
- XRCC1 (134226549): DNA repair protein XRCC1 [K10803]
- tam (134207754): DNA polymerase subunit gamma-1, mitochondrial [K02332; EC 2.7.7.7]
- 134202587: DNA polymerase subunit gamma-2, mitochondrial-like [K02333]
- 134207746: DNA polymerase subunit gamma-2, mitochondrial-like [K02333]
- PolD1 (134224764): DNA polymerase delta catalytic subunit [K02327; EC 2.7.7.7]
- PolD2 (134216853): DNA polymerase delta subunit 2 [K02328]
- 134217236: neurofilament medium polypeptide-like [K03504]
- DNApol-epsilon255 (134220180): DNA polymerase epsilon catalytic subunit 1 [K02324; EC 2.7.7.7]
- DNApol-epsilon58 (134220193): DNA polymerase epsilon subunit 2 [K02325; EC 2.7.7.7]
- Chrac-14 (134211127): DNA polymerase epsilon subunit 3 [K02326; EC 2.7.7.7]
- PolE4 (134215742): DNA polymerase epsilon subunit 4 [K03506; EC 2.7.7.7]
- PCNA (134216019): proliferating cell nuclear antigen [K04802]
- Gnf1 (134225523): replication factor C subunit 1 [K10754]
- RfC4 (134218566): replication factor C subunit 2 [K10755]
- 134226485: replication factor C subunit 4 [K10755]
- RfC38 (134212838): replication factor C subunit 3 [K10756]
- RfC3 (134213241): replication factor C subunit 5 [K10756]
- Fen1 (134220116): flap endonuclease 1 [K04799; EC 3.1.-.-]
- DNAlig1 (134206168): DNA ligase 1 isoform X1 [K10747; EC 6.5.1.1, 6.5.1.6, 6.5.1.7]
